L-leucine biosynthesis in Modestobacter roseus

Class: Amino-acid biosynthesis. Proteins placed by automatic annotation (unreviewed entries).

Sub-pathway: L-leucine from 3-methyl-2-oxobutanoate
Step 1 of 4: 2-isopropylmalate synthase (EC 2.3.3.13). Genes: leuA (JD78_04032, A0A562IWN1)
  3-methyl-2-oxobutanoate + acetyl-CoA + H2O = (2S)-2-isopropylmalate + CoA + H(+) [RHEA:21524]
Step 2 of 4: 3-isopropylmalate dehydratase (EC 4.2.1.33). Genes: leuD (JD78_02472, A0A562IT76), leuC (JD78_02473, A0A562ITR9)
  (2R,3S)-3-isopropylmalate = (2S)-2-isopropylmalate [RHEA:32287]
Step 3 of 4: 3-isopropylmalate dehydrogenase (EC 1.1.1.85). Genes: leuB (JD78_02487, A0A562ITC4)
  (2R,3S)-3-isopropylmalate + NAD(+) = 4-methyl-2-oxopentanoate + CO2 + NADH [RHEA:32271]
Step 4 of 4: branched-chain-amino-acid transaminase (EC 2.6.1.42). Genes: JD78_02363 (A0A562ITE8)
  L-isoleucine + 2-oxoglutarate = (S)-3-methyl-2-oxopentanoate + L-glutamate [RHEA:24801]
  L-valine + 2-oxoglutarate = 3-methyl-2-oxobutanoate + L-glutamate [RHEA:24813]
  L-leucine + 2-oxoglutarate = 4-methyl-2-oxopentanoate + L-glutamate [RHEA:18321]
